# Cell cycle organisation > cell cycle control > cyclin-dependent regulation > cyclin activities > cyclin (CYCD)

Organism: Chenopodium quinoa
Source: MapMan bin assignment (PLAZA 5.0)

Genes assigned to this bin (12):
- AUR62009608
- AUR62010271
- AUR62019014
- AUR62027180
- AUR62027855
- AUR62038249
- AUR62039404
- LOC110682350 (cyclin-D3-1-like)
- LOC110682425 (cyclin-D5-1-like)
- LOC110682574 (cyclin-D3-1-like)
- LOC110717093 (cyclin-D5-1-like)
- LOC110723778 (cyclin-D4-1-like)

Identifier: 13.1.1.1.4
Parent bin: Cell cycle organisation > cell cycle control > cyclin-dependent regulation > cyclin activities
